Pathway: Spliceosome - Brassica napus (rape)
KEGG pathway bna03040
Organism: Brassica napus (rape) (Eukaryotes > Plants > Eudicots > Mustard family)
Genes are placed on KEGG's reference pathway by orthology. The organism may not use every step.
Class: Genetic Information Processing > Transcription

After transcription, eukaryotic mRNA precursors contain protein-coding exons and noncoding introns. In the following splicing, introns are excised and exons are joined by a macromolecular complex, the spliceosome. The standard spliceosome is made up of five small nuclear ribonucleoproteins (snRNPs), U1, U2, U4, U5, and U6 snRNPs, and several spliceosome-associated proteins (SAPs). Spliceosomes are not a simple stable complex, but a dynamic family of particles that assemble on the mRNA precursor and help fold it into a conformation that allows transesterification to proceed. Various spliceosome forms (e.g. A-, B- and C-complexes) have been identified.

[Genes]
- 125593520: U1 spliceosomal RNA [K14276]
- 125607670: U1 spliceosomal RNA [K14276]
- 125589592: U1 spliceosomal RNA [K14276]
- 125579302: U1 spliceosomal RNA [K14276]
- 125588031: U1 spliceosomal RNA [K14276]
- 125575975: U1 spliceosomal RNA [K14276]
- 125588042: U1 spliceosomal RNA [K14276]
- 125600825: U1 spliceosomal RNA [K14276]
- 125582597: U1 spliceosomal RNA [K14276]
- 125582787: U2 spliceosomal RNA [K14277]
- 125582641: U2 spliceosomal RNA [K14277]
- 125586492: U2 spliceosomal RNA [K14277]
- 125582675: U2 spliceosomal RNA [K14277]
- 125578886: U4 spliceosomal RNA [K14278]
- 125582842: U4 spliceosomal RNA [K14278]
- 125584804: U4 spliceosomal RNA [K14278]
- 125576821: U4 spliceosomal RNA [K14278]
- 125576824: U4 spliceosomal RNA [K14278]
- 125593710: U4 spliceosomal RNA [K14278]
- 125584859: U5 spliceosomal RNA [K14279]
- 125608477: U6 spliceosomal RNA [K14280]
- 125578892: U6 spliceosomal RNA [K14280]
- 125584926: U6 spliceosomal RNA [K14280]
- 125607688: U6 spliceosomal RNA [K14280]
- 125591053: U6 spliceosomal RNA [K14280]
- 106347293: DEAD-box ATP-dependent RNA helicase 42 [K12811; EC 5.6.2.7]
- 106421327: DEAD-box ATP-dependent RNA helicase 42-like [K12811; EC 5.6.2.7]
- 106452755: LOW QUALITY PROTEIN: DEAD-box ATP-dependent RNA helicase 42 [K12811; EC 5.6.2.7]
- 106427234: uncharacterized protein LOC106427234 [K12811; EC 5.6.2.7]
- 106366767: DEAD-box ATP-dependent RNA helicase 15 isoform X1 [K12812; EC 5.6.2.7]
- 106430041: DEAD-box ATP-dependent RNA helicase 15 isoform X1 [K12812; EC 5.6.2.7]
- 106372425: DEAD-box ATP-dependent RNA helicase 15 isoform X1 [K12812; EC 5.6.2.7]
- 106372426: DEAD-box ATP-dependent RNA helicase 15 isoform X1 [K12812; EC 5.6.2.7]
- 106383476: DEAD-box ATP-dependent RNA helicase 15 isoform X1 [K12812; EC 5.6.2.7]
- 106383499: DEAD-box ATP-dependent RNA helicase 15 isoform X1 [K12812; EC 5.6.2.7]
- 106401765: DEAD-box ATP-dependent RNA helicase 15 [K12812; EC 5.6.2.7]
- 106415831: DEAD-box ATP-dependent RNA helicase 15-like isoform X1 [K12812; EC 5.6.2.7]
- 106413081: DEAD-box ATP-dependent RNA helicase 15-like isoform X1 [K12812; EC 5.6.2.7]
- 106346825: probable pre-mRNA-splicing factor ATP-dependent RNA helicase DEAH8 [K12813; EC 5.6.2.6]
- 106445608: LOW QUALITY PROTEIN: pre-mRNA-splicing factor ATP-dependent RNA helicase DEAH1 [K12813; EC 5.6.2.6]
- 106434989: probable pre-mRNA-splicing factor ATP-dependent RNA helicase DEAH8 [K12813; EC 5.6.2.6]
- 125608905: pre-mRNA-splicing factor ATP-dependent RNA helicase DEAH1-like [K12813; EC 5.6.2.6]
- 111213830: pre-mRNA-splicing factor ATP-dependent RNA helicase DEAH1 [K12813; EC 5.6.2.6]
- 106383948: pre-mRNA-splicing factor ATP-dependent RNA helicase DEAH7 isoform X1 [K12815; EC 5.6.2.6]
- 106410625: pre-mRNA-splicing factor ATP-dependent RNA helicase DEAH7 isoform X1 [K12815; EC 5.6.2.6]
- 106357922: pre-mRNA-processing factor 17 isoform X2 [K12816]
- 106350300: pre-mRNA-processing factor 17-like isoform X1 [K12816]
- 125575706: pre-mRNA-processing factor 17-like isoform X1 [K12816]
- 106400595: pre-mRNA-splicing factor 18-like [K12817]
- 106401185: pre-mRNA-splicing factor 18 [K12817]
- 106405767: pre-mRNA-splicing factor 18 [K12817]
- 106360102: pre-mRNA-splicing factor ATP-dependent RNA helicase DEAH10-like [K12818; EC 5.6.2.6]
- 106347134: pre-mRNA-splicing factor ATP-dependent RNA helicase DEAH10 [K12818; EC 5.6.2.6]
- 106349331: probable pre-mRNA-splicing factor ATP-dependent RNA helicase DEAH5 [K12818; EC 5.6.2.6]
- 106372475: ATP-dependent RNA helicase DEAH12, chloroplastic-like [K12818; EC 5.6.2.6]
- 106388151: LOW QUALITY PROTEIN: pre-mRNA-splicing factor ATP-dependent RNA helicase DEAH10 [K12818; EC 5.6.2.6]
- 106389571: probable pre-mRNA-splicing factor ATP-dependent RNA helicase DEAH4 [K12818; EC 5.6.2.6]
- 106384901: ATP-dependent RNA helicase DEAH12, chloroplastic-like [K12818; EC 5.6.2.6]
- 106402248: pre-mRNA-splicing factor ATP-dependent RNA helicase DEAH10-like [K12818; EC 5.6.2.6]
- 106404492: ATP-dependent RNA helicase DEAH12, chloroplastic [K12818; EC 5.6.2.6]
- 106410300: probable pre-mRNA-splicing factor ATP-dependent RNA helicase DEAH5 [K12818; EC 5.6.2.6]
- 106358982: probable pre-mRNA-splicing factor ATP-dependent RNA helicase DEAH5 [K12818; EC 5.6.2.6]
- 111199777: probable pre-mRNA-splicing factor ATP-dependent RNA helicase DEAH4 [K12818; EC 5.6.2.6]
- 125575045: pre-mRNA-splicing factor ATP-dependent RNA helicase DEAH10-like isoform X1 [K12818; EC 5.6.2.6]
- 106351256: pre-mRNA-splicing factor SLU7-A [K12819]
- 106370952: pre-mRNA-splicing factor SLU7-A [K12819]
- 106453449: pre-mRNA-splicing factor SLU7-like isoform X1 [K12819]
- 106446239: pre-mRNA-splicing factor SLU7 [K12819]
- 106401134: pre-mRNA-splicing factor SLU7-A [K12819]
- 106400496: pre-mRNA-splicing factor SLU7-A-like [K12819]
- 111208800: pre-mRNA-splicing factor SLU7-A [K12819]
- 106384235: probable pre-mRNA-splicing factor ATP-dependent RNA helicase DEAH2 [K12820; EC 5.6.2.6]
- 106353540: probable pre-mRNA-splicing factor ATP-dependent RNA helicase DEAH2 [K12820; EC 5.6.2.6]
- 106368515: probable pre-mRNA-splicing factor ATP-dependent RNA helicase DEAH2 [K12820; EC 5.6.2.6]
- 106438321: LOW QUALITY PROTEIN: probable pre-mRNA-splicing factor ATP-dependent RNA helicase DEAH3 [K12820; EC 5.6.2.6]
- 106451997: probable pre-mRNA-splicing factor ATP-dependent RNA helicase DEAH2 [K12820; EC 5.6.2.6]
- 106389248: probable pre-mRNA-splicing factor ATP-dependent RNA helicase DEAH3 isoform X1 [K12820; EC 5.6.2.6]
- 111204503: probable pre-mRNA-splicing factor ATP-dependent RNA helicase DEAH2 [K12820; EC 5.6.2.6]
- 106360774: small nuclear ribonucleoprotein-associated proteins B and B' [K11086]
- 106366990: small nuclear ribonucleoprotein-associated protein B' isoform X1 [K11086]
- 106389883: small nuclear ribonucleoprotein-associated protein B' [K11086]
- 106421059: small nuclear ribonucleoprotein-associated protein B'-like [K11086]
- 106442603: small nuclear ribonucleoprotein-associated protein B'-like [K11086]
- 125580662: small nuclear ribonucleoprotein-associated proteins B and B'-like [K11086]
- 125590046: small nuclear ribonucleoprotein-associated protein B'-like [K11086]
- 106452946: small nuclear ribonucleoprotein SmD1a [K11087]
- 106443789: small nuclear ribonucleoprotein SmD1b [K11087]
- 106385651: small nuclear ribonucleoprotein SmD1a-like [K11087]
- 106385957: small nuclear ribonucleoprotein SmD1a-like [K11087]
- 106401558: small nuclear ribonucleoprotein SmD1a [K11087]
- 106402441: small nuclear ribonucleoprotein SmD1a [K11087]
- 106353323: small nuclear ribonucleoprotein Sm D2-like isoform X1 [K11096]
- 106444889: small nuclear ribonucleoprotein Sm D2 isoform X1 [K11096]
- 106435244: small nuclear ribonucleoprotein Sm D2-like isoform X1 [K11096]
- 106376377: small nuclear ribonucleoprotein Sm D2 isoform X1 [K11096]
- 106406408: small nuclear ribonucleoprotein Sm D2-like isoform X1 [K11096]
- 106415496: small nuclear ribonucleoprotein Sm D2-like [K11096]
- 106420510: small nuclear ribonucleoprotein Sm D2-like isoform X1 [K11096]
- 106347267: small nuclear ribonucleoprotein SmD3b [K11088]
- 106431133: small nuclear ribonucleoprotein SmD3b isoform X1 [K11088]
- 106406519: small nuclear ribonucleoprotein SmD3b [K11088]
- 106421685: small nuclear ribonucleoprotein SmD3b [K11088]
- 111198593: small nuclear ribonucleoprotein SmD3b-like [K11088]
- 106357702: small nuclear ribonucleoprotein E [K11097]
- 106440841: small nuclear ribonucleoprotein E-like [K11097]
- 106379109: small nuclear ribonucleoprotein E-like isoform X2 [K11097]
- 106375940: small nuclear ribonucleoprotein E [K11097]
- 106359805: probable small nuclear ribonucleoprotein F [K11098]
- 106441033: probable small nuclear ribonucleoprotein F [K11098]
- 106441034: probable small nuclear ribonucleoprotein F isoform X1 [K11098]
- 106441036: probable small nuclear ribonucleoprotein F [K11098]
- 106390055: probable small nuclear ribonucleoprotein F [K11098]
- 106410289: probable small nuclear ribonucleoprotein F isoform X1 [K11098]
- 106435722: probable small nuclear ribonucleoprotein G [K11099]
- 106422863: probable small nuclear ribonucleoprotein G [K11099]
- 106452478: probable small nuclear ribonucleoprotein G [K11099]
- 106446548: probable small nuclear ribonucleoprotein G [K11099]
- 106446620: probable small nuclear ribonucleoprotein G [K11099]
- 111216092: probable small nuclear ribonucleoprotein G [K11099]
- 106358339: U1 small nuclear ribonucleoprotein 70 kDa [K11093]
- 106366289: U1 small nuclear ribonucleoprotein 70 kDa-like isoform X2 [K11093]
- 111211820: U1 small nuclear ribonucleoprotein 70 kDa [K11093]
- 111208010: U1 small nuclear ribonucleoprotein 70 kDa [K11093]
- 106450442: U1 small nuclear ribonucleoprotein A-like [K11091]
- 106396058: U1 small nuclear ribonucleoprotein A [K11091]
- 106431495: U1 small nuclear ribonucleoprotein C-like [K11095]
- 106381209: U1 small nuclear ribonucleoprotein C-like isoform X1 [K11095]
- 106389966: U1 small nuclear ribonucleoprotein C-like [K11095]
- 106392296: U1 small nuclear ribonucleoprotein C-like [K11095]
- 106404864: U1 small nuclear ribonucleoprotein C-like [K11095]
- 106375621: pre-mRNA-processing protein 40A isoform X2 [K12821]
- 106408735: pre-mRNA-processing protein 40B-like isoform X1 [K12821]
- 106410777: pre-mRNA-processing protein 40B [K12821]
- 106411204: pre-mRNA-processing protein 40B-like [K12821]
- 111213818: pre-mRNA-processing protein 40A isoform X1 [K12821]
- 106450059: RNA-binding protein 25 isoform X1 [K12822]
- 106396500: RNA-binding protein 25 isoform X1 [K12822]
- 111198088: RNA-binding protein 25 isoform X1 [K12822]
- 125575168: RNA-binding protein 25-like isoform X1 [K12822]
- 106366183: DEAD-box ATP-dependent RNA helicase 30 [K12823; EC 5.6.2.7]
- 106438895: DEAD-box ATP-dependent RNA helicase 14-like [K12823; EC 5.6.2.7]
- 106439088: DEAD-box ATP-dependent RNA helicase 40 [K12823; EC 5.6.2.7]
- 106431761: DEAD-box ATP-dependent RNA helicase 40 [K12823; EC 5.6.2.7]
- 106436521: DEAD-box ATP-dependent RNA helicase 14-like [K12823; EC 5.6.2.7]
- 106443553: DEAD-box ATP-dependent RNA helicase 20 [K12823; EC 5.6.2.7]
- 106367212: DEAD-box ATP-dependent RNA helicase 46 isoform X1 [K12823; EC 5.6.2.7]
- 106388668: DEAD-box ATP-dependent RNA helicase 14 [K12823; EC 5.6.2.7]
- 106393650: DEAD-box ATP-dependent RNA helicase 14 [K12823; EC 5.6.2.7]
- 106415586: DEAD-box ATP-dependent RNA helicase 20 [K12823; EC 5.6.2.7]
- 106410992: DEAD-box ATP-dependent RNA helicase 30 isoform X1 [K12823; EC 5.6.2.7]
- 106425155: pre-mRNA-processing protein 40C [K12824]
- 106415981: pre-mRNA-processing protein 40C-like [K12824]
- 111215544: pre-mRNA-processing protein 40C-like [K12824]
- 106435835: LOW QUALITY PROTEIN: transcription initiation factor TFIID subunit 15b [K13098]
- 106376291: transcription initiation factor TFIID subunit 15b [K13098]
- 106388117: transcription initiation factor TFIID subunit 15b-like [K13098]
- 106387469: transcription initiation factor TFIID subunit 15b [K13098]
- 106420496: transcription initiation factor TFIID subunit 15b-like [K13098]
- 111213276: transcription initiation factor TFIID subunit 15b-like isoform X1 [K13098]
- 106362379: U2 small nuclear ribonucleoprotein A' [K11092]
- 106346251: U2 small nuclear ribonucleoprotein A'-like [K11092]
- 106453136: U2 small nuclear ribonucleoprotein A'-like [K11092]
- 106400577: U2 small nuclear ribonucleoprotein A' [K11092]
- 106416417: U2 small nuclear ribonucleoprotein A' [K11092]
- 106419862: U2 small nuclear ribonucleoprotein A'-like [K11092]
- 106452320: U2 small nuclear ribonucleoprotein B'' isoform X2 [K11094]
- 106424909: U2 small nuclear ribonucleoprotein B'' isoform X1 [K11094]
- 125603918: U2 small nuclear ribonucleoprotein B''-like isoform X1 [K11094]
- 106346601: probable splicing factor 3A subunit 1 [K12825]
- 106431056: probable splicing factor 3A subunit 1 [K12825]
- 106400860: probable splicing factor 3A subunit 1 [K12825]
- 106362115: probable splicing factor 3A subunit 1 [K12825]
- 106419123: probable splicing factor 3A subunit 1 [K12825]
- 106440144: probable splicing factor 3A subunit 1 isoform X1 [K12825]
- 111202946: uncharacterized protein LOC111202946 [K12825]
- 111204740: uncharacterized protein LOC111204740 [K12825]
- 125591709: probable splicing factor 3A subunit 1 [K12825]
- 106368888: probable splicing factor 3A subunit 1 isoform X1 [K12825]
- 106352941: splicing factor 3A subunit 2 [K12826]
- 106451325: splicing factor 3A subunit 2 [K12826]
- 106426359: splicing factor SF3a60 homolog [K12827]
- 106422783: splicing factor SF3a60 homolog [K12827]
- 106427709: splicing factor SF3a60 homolog [K12827]
- 106403877: splicing factor SF3a60 homolog [K12827]
- 125581485: splicing factor SF3a60 homolog [K12827]
- 111197962: splicing factor 3B subunit 1-like [K12828]
- 106357648: splicing factor 3B subunit 1-like [K12828]
- 106351917: splicing factor 3B subunit 1-like [K12828]
- 111204634: splicing factor 3B subunit 1-like [K12828]
- 106446386: splicing factor 3B subunit 2-like [K12829]
- 106432168: splicing factor 3B subunit 2 [K12829]
- 106375720: splicing factor 3B subunit 2-like [K12829]
- 125577352: splicing factor 3B subunit 2-like [K12829]
- 106352352: spliceosome-associated protein 130 A [K12830]
- 106353072: spliceosome-associated protein 130 A isoform X1 [K12830]
- 106433276: spliceosome-associated protein 130 A-like [K12830]
- 106452512: splicing factor 3B subunit 3 [K12830]
- 106401173: spliceosome-associated protein 130 A-like [K12830]
- 106415087: splicing factor 3B subunit 3 isoform X1 [K12830]
- 106359169: splicing factor 3B subunit 4-like [K12831]
- 106359693: spliceosome-associated protein 49 [K12831]
- 106357716: splicing factor 3B subunit 4-like isoform X1 [K12831]
- 106439150: splicing factor 3B subunit 4 [K12831]
- 106435109: splicing factor 3B subunit 4 [K12831]
- 106389683: splicing factor 3B subunit 4-like [K12831]
- 106357890: uncharacterized protein At4g14342 [K12832]
- 106445744: uncharacterized protein At4g14342 [K12832]
- 106390762: uncharacterized protein At4g14342-like [K12832]
- 106421401: uncharacterized protein At4g14342 [K12832]
- 106424595: splicing factor 3B subunit 6-like protein [K12833]
- 106372354: splicing factor 3B subunit 6-like protein [K12833]
- 106419798: splicing factor 3B subunit 6-like protein [K12833]
- 125584068: splicing factor 3B subunit 6-like protein [K12833]
- 106348413: PHD finger-like domain-containing protein 5A [K12834]
- 106446981: PHD finger-like domain-containing protein 5A [K12834]
- 106387894: PHD finger-like domain-containing protein 5A [K12834]
- 106385393: PHD finger-like domain-containing protein 5A [K12834]
- 106391134: PHD finger-like domain-containing protein 5A [K12834]
- 106399344: PHD finger-like domain-containing protein 5A [K12834]
- 106351504: DEAD-box ATP-dependent RNA helicase 24 [K12835; EC 5.6.2.7]
- 106437065: DEAD-box ATP-dependent RNA helicase 24-like [K12835; EC 5.6.2.7]
- 106450422: DEAD-box ATP-dependent RNA helicase 24-like [K12835; EC 5.6.2.7]
- 106438322: DEAD-box ATP-dependent RNA helicase 24-like [K12835; EC 5.6.2.7]
- 106367911: splicing factor U2af small subunit A-like [K12836]
- 106425342: splicing factor U2af small subunit A [K12836]
- 106447072: splicing factor U2af small subunit B [K12836]
- 106381636: splicing factor U2af small subunit B-like [K12836]
- 106389581: splicing factor U2af small subunit A [K12836]
- 125577879: splicing factor U2af small subunit B-like [K12836]
- 106362854: splicing factor U2af large subunit B-like isoform X1 [K12837]
- 106361438: splicing factor U2af large subunit A-like isoform X1 [K12837]
- 106353725: splicing factor U2af large subunit A [K12837]
- 106451648: splicing factor U2af large subunit B isoform X1 [K12837]
- 106441762: splicing factor U2af large subunit A-like [K12837]
- 106430390: splicing factor U2af large subunit B isoform X1 [K12837]
- 106402377: splicing factor U2af large subunit B [K12837]
- 106389813: splicing factor U2af large subunit A isoform X1 [K12837]
- 125574999: splicing factor U2af large subunit A-like [K12837]
- 125592812: splicing factor U2af large subunit A-like isoform X1 [K12837]
- 125600250: splicing factor U2af large subunit A-like isoform X1 [K12837]
- BNAA06G34090D (106369341): uncharacterized protein BNAA06G34090D [K12839]
- 106443629: uncharacterized protein LOC106443629 [K12839]
- 106411202: uncharacterized protein LOC106411202 [K12839]
- 106361570: DNA-damage-repair/toleration protein DRT111, chloroplastic [K12840]
- 106367271: DNA-damage-repair/toleration protein DRT111, chloroplastic [K12840]
- 106439712: DNA-damage-repair/toleration protein DRT111, chloroplastic-like [K12840]
- 106365911: protein RRC1 [K12842]
- 106365996: protein RRC1 [K12842]
- 106423004: sm-like protein LSM2 [K12621]
- 106399363: sm-like protein LSM2 [K12621]
- 106399418: sm-like protein LSM2 [K12621]
- 106401226: sm-like protein LSM2 [K12621]
- 106353502: sm-like protein LSM3B [K12622]
- 106353517: sm-like protein LSM3B [K12622]
- 106354647: sm-like protein LSM3B [K12622]
- 106351611: sm-like protein LSM3A [K12622]
- 106376728: sm-like protein LSM3B [K12622]
- 106397672: sm-like protein LSM3B [K12622]
- 125589161: sm-like protein LSM3B [K12622]
- 106348688: sm-like protein LSM4 [K12623]
- 106382218: sm-like protein LSM4 [K12623]
- 111200843: sm-like protein LSM4 [K12623]
- 125575912: sm-like protein LSM4 [K12623]
- 125593287: sm-like protein LSM4 [K12623]
- 106363977: sm-like protein LSM5 [K12624]
- 106428135: sm-like protein LSM5 [K12624]
- 106382479: sm-like protein LSM5 [K12624]
- 106403204: sm-like protein LSM5 [K12624]
- 106353142: sm-like protein LSM36B [K12625]
- 106368431: sm-like protein LSM6A [K12625]
- 106445123: sm-like protein LSM6A [K12625]
- 106396814: sm-like protein LSM6A [K12625]
- 106406610: sm-like protein LSM36B [K12625]
- 106451758: sm-like protein LSM7 [K12626]
- 106389258: sm-like protein LSM7 [K12626]
- 106414139: sm-like protein LSM7 [K12626]
- 111208307: sm-like protein LSM7 [K12626]
- 106426215: sm-like protein LSM8 [K12627]
- 106379447: sm-like protein LSM8 [K12627]
- 106381832: sm-like protein LSM8 isoform X2 [K12627]
- 111199285: sm-like protein LSM8 [K12627]
- 125596356: sm-like protein LSM8 isoform X1 [K12627]
- 106363204: protein RDM16-like isoform X1 [K12843]
- 106361702: protein RDM16-like isoform X1 [K12843]
- 106389563: protein RDM16 isoform X2 [K12843]
- 106418303: protein RDM16 isoform X1 [K12843]
- 106450664: U4/U6 small nuclear ribonucleoprotein PRP4-like protein [K12662]
- 106447552: U4/U6 small nuclear ribonucleoprotein PRP4-like protein [K12662]
- 106391668: U4/U6 small nuclear ribonucleoprotein PRP4-like protein [K12662]
- 106396653: U4/U6 small nuclear ribonucleoprotein PRP4-like protein [K12662]
- 106450966: peptidyl-prolyl cis-trans isomerase CYP22 [K09567; EC 5.2.1.8]
- 106447686: peptidyl-prolyl cis-trans isomerase CYP22-like [K09567; EC 5.2.1.8]
- 106402580: peptidyl-prolyl cis-trans isomerase CYP22-like [K09567; EC 5.2.1.8]
- 106407396: peptidyl-prolyl cis-trans isomerase CYP22-like [K09567; EC 5.2.1.8]
- 106450067: U4/U6 small nuclear ribonucleoprotein Prp31 homolog [K12844]
- 106378102: U4/U6 small nuclear ribonucleoprotein Prp31 homolog [K12844]
- 111215693: U4/U6 small nuclear ribonucleoprotein Prp31 homolog [K12844]
- 106375154: U4/U6 small nuclear ribonucleoprotein Prp31 homolog [K12844]
- 106351324: U4/U6 small nuclear ribonucleoprotein Prp31 homolog isoform X1 [K12844]
- 106390149: U4/U6 small nuclear ribonucleoprotein Prp31 homolog [K12844]
- 106353919: NHP2-like protein 1 [K12845]
- 106366115: NHP2-like protein 1 [K12845]
- 106438771: NHP2-like protein 1 [K12845]
- 106436275: NHP2-like protein 1 [K12845]
- 106434620: NHP2-like protein 1 [K12845]
- 106437622: NHP2-like protein 1 [K12845]
- 106376528: NHP2-like protein 1 [K12845]
- 106381583: NHP2-like protein 1 [K12845]
- 106381595: NHP2-like protein 1 [K12845]
- 106386705: NHP2-like protein 1 [K12845]
- 106452561: U4/U6.U5 small nuclear ribonucleoprotein 27 kDa protein [K12846]
- 106371524: U4/U6.U5 small nuclear ribonucleoprotein 27 kDa protein [K12846]
- 106397185: U4/U6.U5 small nuclear ribonucleoprotein 27 kDa protein [K12846]
- 106389022: U4/U6.U5 small nuclear ribonucleoprotein 27 kDa protein-like [K12846]
- 125609835: U4/U6.U5 small nuclear ribonucleoprotein 27 kDa protein-like [K12846]
- 106351450: U4/U6.U5 tri-snRNP-associated protein 2-like [K12847]
- 106440444: U4/U6.U5 tri-snRNP-associated protein 2 [K12847]
- 106437625: U4/U6.U5 tri-snRNP-associated protein 2-like [K12847]
- 106376520: U4/U6.U5 tri-snRNP-associated protein 2-like [K12847]
- 106371980: SART-1 family protein DOT2-like [K11984]
- 106387692: SART-1 family protein DOT2 [K11984]
- 106423479: LOW QUALITY PROTEIN: SART-1 family protein DOT2 [K11984]
- 125587962: zinc finger matrin-type protein 2-like [K12848]
- 106399335: zinc finger matrin-type protein 2 [K12848]
- 106438018: pre-mRNA-splicing factor 38 [K12849]
- 106447515: pre-mRNA-splicing factor 38-like [K12849]
- 106388170: pre-mRNA-splicing factor 38 [K12849]
- 106391613: pre-mRNA-splicing factor 38 [K12849]
- 106435494: pre-mRNA splicing factor SR-like 1 isoform X1 [K12850]
- 106445026: pre-mRNA splicing factor SR-like 1 [K12850]
- 106369330: 110 kDa U5 small nuclear ribonucleoprotein component CLO-like [K12852]
- 106365705: 110 kDa U5 small nuclear ribonucleoprotein component CLO-like [K12852]
- 111199878: 110 kDa U5 small nuclear ribonucleoprotein component CLO [K12852]
- 111203034: DExH-box ATP-dependent RNA helicase DExH12-like [K12854; EC 5.6.2.6]
- 106358207: DExH-box ATP-dependent RNA helicase DExH12 [K12854; EC 5.6.2.6]
- 106387226: DExH-box ATP-dependent RNA helicase DExH13 [K12854; EC 5.6.2.6]
- 106399072: DExH-box ATP-dependent RNA helicase DExH12-like [K12854; EC 5.6.2.6]
- 106399090: DExH-box ATP-dependent RNA helicase DExH12 [K12854; EC 5.6.2.6]
- 106408584: DExH-box ATP-dependent RNA helicase DExH12-like [K12854; EC 5.6.2.6]
- 106359781: protein STABILIZED1-like [K12855]
- 106400773: protein STABILIZED1 [K12855]
- 106405499: protein STABILIZED1-like [K12855]
- 106435139: protein STABILIZED1 [K12855]
- 106442031: protein STABILIZED1-like [K12855]
- 106437553: pre-mRNA-processing-splicing factor 8A-like [K12856]
- 106450973: pre-mRNA-processing-splicing factor 8A-like [K12856]
- 106365926: pre-mRNA-processing-splicing factor 8A [K12856]
- 106408684: pre-mRNA-processing-splicing factor 8A-like [K12856]
- 106434545: pre-mRNA-processing-splicing factor 8A [K12856]
- 106447039: pre-mRNA-processing-splicing factor 8A-like [K12856]
- 106353145: U5 small nuclear ribonucleoprotein 40 kDa protein-like [K12857]
- 106396168: U5 small nuclear ribonucleoprotein 40 kDa protein-like [K12857]
- 106402350: U5 small nuclear ribonucleoprotein 40 kDa protein-like [K12857]
- 106447122: U5 small nuclear ribonucleoprotein 40 kDa protein-like [K12857]
- 106423074: DEAD-box ATP-dependent RNA helicase 21-like [K12858; EC 5.6.2.7]
- 106447192: DEAD-box ATP-dependent RNA helicase 21 [K12858; EC 5.6.2.7]
- 106388042: DEAD-box ATP-dependent RNA helicase 21 [K12858; EC 5.6.2.7]
- 111215087: DEAD-box ATP-dependent RNA helicase 21-like [K12858; EC 5.6.2.7]
- 106405816: thioredoxin-like protein YLS8 [K12859]
- 106385071: thioredoxin-like protein YLS8 [K12859]
- 106419259: thioredoxin-like protein YLS8 [K12859]
- 125593081: thioredoxin-like protein YLS8 isoform X1 [K12859]
- 106367476: pre-mRNA-processing factor 19 homolog 2 [K10599; EC 2.3.2.27]
- 106371006: pre-mRNA-processing factor 19 homolog 1 [K10599; EC 2.3.2.27]
- 106451150: pre-mRNA-processing factor 19 homolog 2 [K10599; EC 2.3.2.27]
- 106447146: pre-mRNA-processing factor 19 homolog 2-like [K10599; EC 2.3.2.27]
- 106375860: pre-mRNA-processing factor 19 homolog 2 [K10599; EC 2.3.2.27]
- 106402245: pre-mRNA-processing factor 19 homolog 1 [K10599; EC 2.3.2.27]
- 111200417: pre-mRNA-processing factor 19 homolog 1 [K10599; EC 2.3.2.27]
- 106346250: cell division cycle 5-like protein [K12860]
- 106453133: cell division cycle 5-like protein [K12860]
- 106429095: cell division cycle 5-like protein [K12860]
- 106378572: cell division cycle 5-like protein [K12860]
- 106400576: cell division cycle 5-like protein [K12860]
- 125575636: cell division cycle 5-like protein [K12860]
- 106347198: pre-mRNA-splicing factor SPF27 homolog [K12861]
- 106436241: pre-mRNA-splicing factor SPF27 homolog [K12861]
- 106436118: pre-mRNA-splicing factor SPF27 homolog [K12861]
- 106425157: uncharacterized protein LOC106425157 [K12861]
- 106389046: pre-mRNA-splicing factor SPF27 homolog [K12861]
- 106445839: protein pleiotropic regulatory locus 1 isoform X1 [K12862]
- 106428902: protein pleiotropic regulator PRL2-like [K12862]
- 106390820: protein pleiotropic regulatory locus 1 isoform X1 [K12862]
- 106419472: protein pleiotropic regulatory locus 1 [K12862]
- 106372553: protein CWC15 homolog isoform X1 [K12863]
- 106377520: protein CWC15 homolog [K12863]
- 111202414: protein CWC15 homolog [K12863]
- 106452338: protein CWC15 homolog [K12863]
- 106366802: beta-catenin-like protein 1 [K12864]
- 106387277: beta-catenin-like protein 1 [K12864]
- 106376035: heat shock 70 kDa protein 6, chloroplastic [K03283]
- 106360409: heat shock 70 kDa protein 1-like [K03283]
- 106361308: heat shock 70 kDa protein 6, chloroplastic-like [K03283]
- 106361615: probable mediator of RNA polymerase II transcription subunit 37e [K03283]
- 106360686: heat shock 70 kDa protein 1-like [K03283]
- 106346793: heat shock 70 kDa protein 5-like [K03283]
- 106348936: heat shock 70 kDa protein 6, chloroplastic [K03283]
- 106366090: heat shock 70 kDa protein 1-like [K03283]
- 106351544: heat shock 70 kDa protein 4 [K03283]
- 106353095: heat shock 70 kDa protein 4-like [K03283]
- 106361614: heat shock 70 kDa protein 1 [K03283]
- 106372589: heat shock 70 kDa protein 1-like [K03283]
- 106406688: heat shock 70 kDa protein 5 [K03283]
- 106377472: heat shock 70 kDa protein 4 [K03283]
- 106415486: heat shock 70 kDa protein 6, chloroplastic-like [K03283]
- 106401239: heat shock 70 kDa protein 4 [K03283]
- 106396610: heat shock 70 kDa protein 5-like [K03283]
- 106387580: heat shock 70 kDa protein 5-like [K03283]
- 106389455: heat shock 70 kDa protein 1-like [K03283]
- 106389533: heat shock 70 kDa protein 1 [K03283]
- 106427847: heat shock 70 kDa protein 6, chloroplastic-like [K03283]
- 106439828: heat shock 70 kDa protein 1 [K03283]
- 106440803: heat shock 70 kDa protein 6, chloroplastic [K03283]
- 125578012: heat shock 70 kDa protein 1-like [K03283]
- 125587683: heat shock 70 kDa protein 1-like [K03283]
- 125591713: heat shock 70 kDa protein 5 [K03283]
- 106431122: polyglutamine-binding protein 1 isoform X1 [K12865]
- 106391634: polyglutamine-binding protein 1 [K12865]
- 106354626: SNW/SKI-interacting protein [K06063]
- 106392163: SNW/SKI-interacting protein [K06063]
- 106396911: SNW/SKI-interacting protein-like [K06063]
- 106367761: pre-mRNA-splicing factor SYF1-like [K12867]
- 106382496: pre-mRNA-splicing factor SYF1 [K12867]
- 106428727: pre-mRNA-splicing factor syf2 isoform X1 [K12868]
- 106394398: pre-mRNA-splicing factor syf2 isoform X1 [K12868]
- 106406050: crooked neck-like protein 1 [K12869]
- 106440929: crooked neck-like protein 1 [K12869]
- 106415420: crooked neck-like protein 1 [K12869]
- 106446317: crooked neck-like protein 1 isoform X1 [K12869]
- 125576576: crooked neck-like protein 1 [K12869]
- 125581589: crooked neck-like protein 1 [K12869]
- 106446838: pre-mRNA-splicing factor ISY1 homolog [K12870]
- 106451929: pre-mRNA-splicing factor ISY1 homolog [K12870]
- 125608968: pre-mRNA-splicing factor ISY1 homolog [K12870]
- 106451137: peptidyl-prolyl cis-trans isomerase CYP18-2 [K12733; EC 5.2.1.8]
- 106396548: peptidyl-prolyl cis-trans isomerase CYP18-2 [K12733; EC 5.2.1.8]
- 111215559: peptidyl-prolyl cis-trans isomerase CYP18-2 [K12733; EC 5.2.1.8]
- 125599900: peptidyl-prolyl cis-trans isomerase CYP18-2 [K12733; EC 5.2.1.8]
- 125606402: peptidyl-prolyl cis-trans isomerase CYP18-2 [K12733; EC 5.2.1.8]
- 106453020: coiled-coil domain-containing protein 12 [K12871]
- 106453064: coiled-coil domain-containing protein 12 [K12871]
- 106389555: zinc finger CCCH domain-containing protein 25-like [K12872]
- 106362238: zinc finger CCCH domain-containing protein 4 [K12872]
- 111208744: zinc finger CCCH domain-containing protein 4-like [K12872]
- 106446975: zinc finger CCCH domain-containing protein 25 [K12872]
- 106361000: protein BUD31 homolog 1 [K12873]
- 106438412: protein BUD31 homolog 1 [K12873]
- 106440427: protein BUD31 homolog 1 [K12873]
- 106375693: protein BUD31 homolog 1 [K12873]
- 106389893: protein BUD31 homolog 1 [K12873]
- 106420984: protein BUD31 homolog 1-like [K12873]
- 125590049: protein BUD31 homolog 1-like [K12873]
- 106410365: RNA helicase aquarius-like [K12874]
- 106453413: RNA helicase aquarius-like [K12874]
- 106363140: apoptotic chromatin condensation inducer in the nucleus [K12875]
- 106361360: apoptotic chromatin condensation inducer in the nucleus [K12875]
- 106439157: apoptotic chromatin condensation inducer in the nucleus-like [K12875]
- 125577105: apoptotic chromatin condensation inducer in the nucleus-like [K12875]
- 106352961: eukaryotic initiation factor 4A-III homolog [K13025; EC 5.6.2.7]
- 106346393: eukaryotic initiation factor 4A-III homolog [K13025; EC 5.6.2.7]
- 106424472: eukaryotic initiation factor 4A-III homolog [K13025; EC 5.6.2.7]
- 106411012: eukaryotic initiation factor 4A-III homolog [K13025; EC 5.6.2.7]
- 106425130: eukaryotic initiation factor 4A-III homolog isoform X1 [K13025; EC 5.6.2.7]
- 106427448: DEAD-box ATP-dependent RNA helicase 34 [K13025; EC 5.6.2.7]
- 106390100: DEAD-box ATP-dependent RNA helicase 34 [K13025; EC 5.6.2.7]
- 125608861: eukaryotic initiation factor 4A-III homolog [K13025; EC 5.6.2.7]
- 106346060: RNA-binding protein Y14-like [K12876]
- 106360497: RNA-binding protein Y14 [K12876]
- 106451650: RNA-binding protein Y14-like [K12876]
- 106430605: RNA-binding protein Y14 [K12876]
- 106427430: RNA-binding protein Y14 [K12876]
- 106389747: RNA-binding protein Y14 [K12876]
- 125609516: RNA-binding protein Y14-like [K12876]
- 106370827: protein mago nashi homolog [K12877]
- 106434178: protein mago nashi homolog [K12877]
- 106426038: protein mago nashi homolog [K12877]
- 106401168: protein mago nashi homolog [K12877]
- 106418721: THO complex subunit 1 isoform X1 [K12878]
- 106383003: THO complex subunit 1 isoform X1 [K12878]
- 106400753: THO complex subunit 2 [K12879]
- 106359234: THO complex subunit 2 [K12879]
- 106385055: THO complex subunit 3 [K12880]
- 106397248: THO complex subunit 3 [K12880]
- 106357788: THO complex subunit 4A-like isoform X1 [K12881]
- 106448736: THO complex subunit 4B-like [K12881]
- 106436453: THO complex subunit 4D [K12881]
- 106445878: THO complex subunit 4D [K12881]
- 106428963: THO complex subunit 4B [K12881]
- 106372592: THO complex subunit 4B-like isoform X1 [K12881]
- 106389530: THO complex subunit 4B [K12881]
- 106396642: THO complex subunit 4C isoform X1 [K12881]
- 106412038: THO complex subunit 4C-like isoform X1 [K12881]
- 106415905: THO complex subunit 4A [K12881]
- 106418343: THO complex subunit 4A [K12881]
- 106385737: THO complex subunit 4A-like isoform X1 [K12881]
- 106439757: nuclear cap-binding protein subunit 1-like [K12882]
- 106389405: nuclear cap-binding protein subunit 1 [K12882]
- 106427505: nuclear cap-binding protein subunit 2 [K12883]
- 106406994: nuclear cap-binding protein subunit 2 [K12883]
- 106354337: glycine-rich RNA-binding protein 5, mitochondrial [K12741]
- 106354374: glycine-rich RNA-binding protein 5, mitochondrial-like [K12741]
- 106345919: UBP1-associated protein 2C-like [K12741]
- 106366069: glycine-rich RNA-binding protein 3, mitochondrial [K12741]
- 106368049: UBP1-associated protein 2A [K12741]
- 106436432: UBP1-associated protein 2C-like [K12741]
- 106451461: UBP1-associated protein 2C [K12741]
- 106440694: glycine-rich RNA-binding protein 5, mitochondrial [K12741]
- 106431111: UBP1-associated protein 2B [K12741]
- 106439949: glycine-rich RNA-binding protein 3, mitochondrial [K12741]
- 106446166: heterogeneous nuclear ribonucleoprotein A1-like 2 isoform X1 [K12741]
- 106451594: UBP1-associated protein 2C-like [K12741]
- 106377523: heterogeneous nuclear ribonucleoprotein 1 [K12741]
- 106381370: glycine-rich RNA-binding protein 5, mitochondrial-like [K12741]
- 106382193: glycine-rich RNA-binding protein 3, mitochondrial [K12741]
- 106391637: UBP1-associated protein 2B [K12741]
- 106391017: heterogeneous nuclear ribonucleoprotein 1-like [K12741]
- 106410386: glycine-rich RNA-binding protein 3, mitochondrial-like [K12741]
- 111202413: heterogeneous nuclear ribonucleoprotein 1-like [K12741]
- 106451595: UBP1-associated protein 2C-like [K12741]
- 125574918: UBP1-associated protein 2A-like [K12741]
- 106346855: heterogeneous nuclear ribonucleoprotein 1-like [K12741]
- 106447269: heterogeneous nuclear ribonucleoprotein 1-like [K12741]
- 106347421: serine/arginine-rich splicing factor SR34A isoform X1 [K12890]
- 106360571: serine/arginine-rich splicing factor SR34A [K12890]
- 106347782: serine/arginine-rich splicing factor SR34A [K12890]
- 106348836: serine/arginine-rich-splicing factor SR34-like [K12890]
- 106346292: serine/arginine-rich splicing factor SR30 isoform X1 [K12890]
- 106439340: serine/arginine-rich-splicing factor SR34 isoform X3 [K12890]
- 106423944: serine/arginine-rich splicing factor SR34A [K12890]
- 106399770: serine/arginine-rich-splicing factor SR34 isoform X1 [K12890]
- 106421963: serine/arginine-rich splicing factor SR34A isoform X1 [K12890]
- 106418716: serine/arginine-rich splicing factor SR34A [K12890]
- 106412199: serine/arginine-rich splicing factor SR30 isoform X1 [K12890]
- 111200818: serine/arginine-rich-splicing factor SR34 isoform X3 [K12890]
- 125601106: serine/arginine-rich-splicing factor SR34-like [K12890]
- 106348073: serine/arginine-rich splicing factor SC35-like isoform X1 [K12891]
- 106426678: serine/arginine-rich splicing factor SC35 [K12891]
- 106345904: serine/arginine-rich splicing factor RS41 isoform X1 [K12893]
- 106347095: serine/arginine-rich splicing factor RS40 isoform X1 [K12893]
- 106361333: serine/arginine-rich splicing factor RS40-like isoform X1 [K12893]
- 106442982: serine/arginine-rich splicing factor RS40 isoform X1 [K12893]
- 106450491: serine/arginine-rich splicing factor RS31 [K12893]
- 106415422: serine/arginine-rich splicing factor RS31-like [K12893]
- 106418442: serine/arginine-rich splicing factor RS40 isoform X1 [K12893]
- 111212091: serine/arginine-rich splicing factor RS41-like isoform X1 [K12893]
- 106363658: serine/arginine-rich splicing factor RS31 [K12893]
- 106365793: serine/arginine-rich splicing factor RSZ22A [K12896]
- 106366107: serine/arginine-rich splicing factor RS2Z32 isoform X1 [K12896]
- 106352834: serine/arginine-rich splicing factor RS2Z32 isoform X1 [K12896]
- 106368602: serine/arginine-rich splicing factor RSZ22A [K12896]
- 106367577: serine/arginine-rich splicing factor RSZ21-like [K12896]
- 106448705: serine/arginine-rich splicing factor RS2Z33 [K12896]
- 106446653: serine/arginine-rich splicing factor RSZ22A-like [K12896]
- 106446672: serine/arginine-rich splicing factor RSZ22A isoform X1 [K12896]
- 106428946: serine/arginine-rich splicing factor RS2Z33 isoform X1 [K12896]
- 106452753: serine/arginine-rich splicing factor RS2Z33 [K12896]
- 106382807: serine/arginine-rich splicing factor RS2Z32 isoform X1 [K12896]
- 106392773: serine/arginine-rich splicing factor RS2Z33 isoform X1 [K12896]
- 106401895: serine/arginine-rich splicing factor RSZ21 isoform X1 [K12896]
- 106406206: serine/arginine-rich splicing factor RS2Z32 isoform X1 [K12896]
- 106420438: serine/arginine-rich splicing factor RSZ22 [K12896]
- 111215779: serine/arginine-rich splicing factor RS2Z33 isoform X2 [K12896]
- 111213441: serine/arginine-rich splicing factor RS2Z33 [K12896]
- 111214326: serine/arginine-rich splicing factor RSZ22-like [K12896]
- 106361290: serine/arginine-rich splicing factor SR45a isoform X1 [K12897]
- 106361291: serine/arginine-rich splicing factor SR45a [K12897]
- 106351347: serine/arginine-rich splicing factor SR45a-like isoform X1 [K12897]
- 106346973: serine/arginine-rich splicing factor SR45a [K12897]
- 106446572: serine/arginine-rich splicing factor SR45a [K12897]
- 125575678: serine/arginine-rich splicing factor SR45a-like isoform X1 [K12897]
- 125575291: serine/arginine-rich splicing factor SR45a-like isoform X1 [K12897]
- 106347586: serine/arginine-rich SC35-like splicing factor SCL30A [K12900]
- 106345754: serine/arginine-rich SC35-like splicing factor SCL33 [K12900]
- 106357595: serine/arginine-rich SC35-like splicing factor SCL30 [K12900]
- 106445359: serine/arginine-rich SC35-like splicing factor SCL30 [K12900]
- 106452514: serine/arginine-rich SC35-like splicing factor SCL33 [K12900]
- 106377441: serine/arginine-rich SC35-like splicing factor SCL30A [K12900]
- 106402854: serine/arginine-rich SC35-like splicing factor SCL33 [K12900]
- 106406901: serine/arginine-rich SC35-like splicing factor SCL33 isoform X1 [K12900]
- 106412002: serine/arginine-rich SC35-like splicing factor SCL30A isoform X1 [K12900]
- 106443639: serine/arginine-rich SC35-like splicing factor SCL33 isoform X1 [K12900]
- 125601966: serine/arginine-rich SC35-like splicing factor SCL33 isoform X1 [K12900]
- 106443628: serine/arginine-rich SC35-like splicing factor SCL33 [K12900]
- 125609469: serine/arginine-rich SC35-like splicing factor SCL33 isoform X1 [K12900]
